AMP biosynthesis via salvage pathway in Pochonia chlamydosporia 170

Class: Purine metabolism. Proteins placed by automatic annotation (unreviewed entries).

Sub-pathway: AMP from adenine
Step 1 of 1: adenine phosphoribosyltransferase (EC 2.4.2.7). Genes: VFPPC_04622 (A0A179FT58)
  AMP + diphosphate = 5-phospho-alpha-D-ribose 1-diphosphate + adenine [RHEA:16609]

Sub-pathway: AMP from adenosine
Step 1 of 1: adenosine kinase (EC 2.7.1.20). Genes: VFPPC_15578 (A0A179FXN6)
  adenosine + ATP = AMP + ADP + H(+) [RHEA:20824]
